A KEGG organism pathway
Organism: Tsukamurella sp. PLM1 (Prokaryotes > Bacteria > Actinomycetota > Tsukamurella)
Derived from the reference map by orthology, which does not show that the pathway is active here.

[Reactions]
* 2-Oxo-3-hydroxy-4-phosphobutanoate <=> O-Phospho-4-hydroxy-L-threonine. O-Phospho-4-hydroxy-L-threonine + 2-Oxoglutarate <=> 2-Oxo-3-hydroxy-4-phosphobutanoate + L-Glutamate (R05085, EC 2.6.1.52). Catalysed by phosphoserine aminotransferase: serC (MTP03_07930).
* Pyridoxine phosphate => Pyridoxal phosphate. Pyridoxine phosphate + Oxygen <=> Hydrogen peroxide + Pyridoxal phosphate (R00278, EC 1.4.3.5). Catalysed by pyridoxamine 5'-phosphate oxidase: MTP03_07950.
* D-Ribose 5-phosphate + D-Glyceraldehyde 3-phosphate + L-Glutamine => Pyridoxal phosphate. D-Ribose 5-phosphate + D-Glyceraldehyde 3-phosphate + L-Glutamine <=> Pyridoxal phosphate + L-Glutamate + 3 H2O + Orthophosphate (R10089, EC 4.3.3.6). Catalysed by pyridoxal 5'-phosphate synthase pdxS subunit: pdxS (MTP03_21230); pyridoxal 5'-phosphate synthase pdxT subunit: pdxT (MTP03_21270).
* O-Phospho-4-hydroxy-L-threonine => 4-Hydroxy-L-threonine. O-Phospho-4-hydroxy-L-threonine + H2O <=> 4-Hydroxy-L-threonine + Orthophosphate (R05086, EC 4.2.3.1). Catalysed by threonine synthase: thrC (MTP03_12850).
* Pyridoxine <=> Pyridoxal. Pyridoxine + NADP+ <=> Pyridoxal + NADPH + H+ (R01708, EC 1.1.1.65). Catalysed by pyridoxine 4-dehydrogenase: MTP03_00910.
* Pyridoxine <=> Pyridoxal. Pyridoxine + Oxygen <=> Pyridoxal + Hydrogen peroxide (R01711, EC 1.4.3.5). Catalysed by pyridoxamine 5'-phosphate oxidase: MTP03_07950.
* Pyridoxamine phosphate => Pyridoxal phosphate. Pyridoxamine phosphate + H2O + Oxygen <=> Pyridoxal phosphate + Ammonia + Hydrogen peroxide (R00277, EC 1.4.3.5). Catalysed by pyridoxamine 5'-phosphate oxidase: MTP03_07950.
* Pyridoxamine <=> Pyridoxal. Pyridoxamine + H2O + Oxygen <=> Pyridoxal + Ammonia + Hydrogen peroxide (R01710, EC 1.4.3.5). Catalysed by pyridoxamine 5'-phosphate oxidase: MTP03_07950.

This pathway is Vitamin B6 metabolism - Tsukamurella sp. PLM1.
KEGG pathway tsd00750
Class: Metabolism > Metabolism of cofactors and vitamins

[Modules complete in this genome]
* Pyridoxal phosphate biosynthesis, R5P + glyceraldehyde-3P + glutamine => pyridoxal-P (M00916)
